SNARE interactions in vesicular transport - Kwoniella shivajii
KEGG pathway ksh04130
Organism: Kwoniella shivajii (Eukaryotes > Fungi > Basidiomycetes > Tremellomycetes)
Genes are placed on KEGG's reference pathway by orthology. The organism may not use every step.
Class: Genetic Information Processing > Folding, sorting and degradation

Interactions and regulation (reference wiring, genes placed by orthology):
* Key: -> activation, -| inhibition, => induced expression, =| repressed expression, --- binding, -+- dissociation, ..> indirect effect, -/- lost interaction, ... state change.
* IL334_000305 -> IL334_002510
* IL334_000305 -> the complex of IL334_006846 + IL334_006707
* IL334_000684 -> the complex of IL334_006707 + IL334_007241/IL334_000585
* IL334_001745/IL334_002638 -> the complex of IL334_004805 + IL334_003370 + IL334_001407
* IL334_004805 -> the complex of IL334_005293 + IL334_006068

Genes:
* IL334_002510 (87954641): (RefSeq) uncharacterized protein [K08486]
* IL334_006846 (87958976): (RefSeq) uncharacterized protein [K08489]
* IL334_001407 (87953538): (RefSeq) uncharacterized protein [K08490]
* IL334_006068 (87958198): (RefSeq) uncharacterized protein [K08492]
* IL334_006707 (87958837): (RefSeq) uncharacterized protein [K08493]
* IL334_006658 (87958788): (RefSeq) uncharacterized protein [K08495]
* IL334_003370 (87955501): (RefSeq) uncharacterized protein [K08496]
* IL334_005293 (87957424): (RefSeq) uncharacterized protein [K08497]
* IL334_007241 (87959371): (RefSeq) uncharacterized protein [K08501]
* IL334_000585 (87952716): (RefSeq) uncharacterized protein [K08502]
* IL334_001745 (87953876): (RefSeq) uncharacterized protein [K08504]
* IL334_002638 (87954769): (RefSeq) uncharacterized protein [K08504]
* IL334_000305 (87952436): (RefSeq) uncharacterized protein [K08513]
* IL334_003286 (87955417): (RefSeq) uncharacterized protein [K08515]
* IL334_000684 (87952815): (RefSeq) uncharacterized protein [K08516]
* IL334_004805 (87956936): (RefSeq) uncharacterized protein [K08517]
